Predicted complex USP20-VSX2
Organism: Homo sapiens
Complex Portal accession: CPX-23346

Components:
- VSX2 (Visual system homeobox 2, UniProt P58304)
- USP20 (Ubiquitin carboxyl-terminal hydrolase 20, UniProt Q9Y2K6)

hu.MAP: huMAP3_11328.1
Evidence: machine learning method evidence used in automatic assertion (ECO:0008004)